Organism: Brevibacillus antibioticus. Proteins placed by automatic annotation (unreviewed entries).

Member: ethanolamine ammonia-lyase (EC 4.3.1.7). Genes: eutB (E8L90_09690, A0A4U2Y7A1), eutC (E8L90_09685, A0A4U2Y8Q3), eutC (E8L90_24915, A0A4U2YC11), eutB (E8L90_24910, A0A4U2YC36)
  ethanolamine = acetaldehyde + NH4(+) [RHEA:15313]

Pathway: ethanolamine degradation (amine and polyamine degradation) in Brevibacillus antibioticus.
